Organism: Quercus lobata
Source: MapMan bin assignment (PLAZA 5.0)

ATPase component (1):
QL03p041208

MapMan bin: Chromatin organisation > nucleosome remodeling > ETL1 chromatin remodeling complex
Identifier: 12.4.6
Parent bin: Chromatin organisation > nucleosome remodeling
Child terms with annotated genes: Chromatin organisation > nucleosome remodeling > ETL1 chromatin remodeling complex > ATPase component Etl1 (1)
